# Phenylalanine metabolism - Chroicocephalus ridibundus (black-headed gull)
KEGG pathway crid00360
Organism: Chroicocephalus ridibundus (black-headed gull) (Eukaryotes > Animals > Birds > other Neoaves)
The steps and any description are KEGG's general ones. This genome's genes are matched to them by orthology.
Only part of this genome's gene assignments is listed here.
Class: Metabolism > Amino acid metabolism

Reactions
* Phenylpyruvate <=> L-Phenylalanine. L-Phenylalanine + 2-Oxoglutarate <=> Phenylpyruvate + L-Glutamate (R00694, EC 2.6.1.1, 2.6.1.5). Catalysed by tyrosine aminotransferase: TAT (134515707); aspartate aminotransferase, cytoplasmic: GOT1 (134517736); aspartate aminotransferase, mitochondrial: GOT2 (134515303).
* Phenylacetaldehyde <=> Phenylacetic acid. Phenylacetaldehyde + NAD+ + H2O <=> Phenylacetic acid + NADH + H+ (R02536, EC 1.2.1.5). Catalysed by aldehyde dehydrogenase (NAD(P)+): 134514955.
* Phenylacetaldehyde <=> Phenylacetic acid. Phenylacetaldehyde + NADP+ + H2O <=> Phenylacetic acid + NADPH + H+ (R02537, EC 1.2.1.5). Catalysed by aldehyde dehydrogenase (NAD(P)+): 134514955.
* L-Phenylalanine => Phenylpyruvate. L-Phenylalanine + H2O + Oxygen <=> Phenylpyruvate + Ammonia + Hydrogen peroxide (R00689, EC 1.4.3.2). Catalysed by L-amino-acid oxidase: IL4I1 (134507808).
* L-Phenylalanine => Phenethylamine. L-Phenylalanine <=> Phenethylamine + CO2 (R00699, EC 4.1.1.28). Catalysed by aromatic-L-amino-acid/L-tryptophan decarboxylase: DDC (134511758).
* Phenethylamine <=> Phenylacetaldehyde. Phenethylamine + Oxygen + H2O <=> Phenylacetaldehyde + Ammonia + Hydrogen peroxide (R02613, EC 1.4.3.21, 1.4.3.4). Catalysed by monoamine oxidase: 134519803; primary-amine oxidase: 134524403.
* L-Phenylalanine => L-Tyrosine. Tetrahydrobiopterin + L-Phenylalanine + Oxygen <=> Dihydrobiopterin + L-Tyrosine + H2O (R01795, EC 1.14.16.1). Catalysed by phenylalanine-4-hydroxylase: PAH (134508724).
